A KEGG organism pathway
Organism: Pseudomonas quebecensis (Prokaryotes > Bacteria > other Gammaproteobacteria > Pseudomonas)
Genes are placed on KEGG's reference pathway by orthology. The organism may not use every step.
Only part of this genome's gene assignments is listed here.

[Reaction sequence 1 (genes listed for only part of it)]
1. D-Fructose 6-phosphate => D-Glucosamine 6-phosphate. Reaction R00768.
2. D-Glucosamine 6-phosphate <=> alpha-D-Glucosamine 1-phosphate. alpha-D-Glucosamine 1-phosphate <=> D-Glucosamine 6-phosphate (R02060, EC 5.4.2.10). Catalysed by phosphoglucosamine mutase: glmM (OSC50_02925).
3. alpha-D-Glucosamine 1-phosphate => N-Acetyl-alpha-D-glucosamine 1-phosphate. Acetyl-CoA + alpha-D-Glucosamine 1-phosphate <=> CoA + N-Acetyl-alpha-D-glucosamine 1-phosphate (R05332, EC 2.3.1.157). Catalysed by bifunctional UDP-N-acetylglucosamine pyrophosphorylase / glucosamine-1-phosphate N-acetyltransferase: glmU (OSC50_24715).
4. N-Acetyl-alpha-D-glucosamine 1-phosphate => UDP-N-acetyl-alpha-D-glucosamine. UTP + N-Acetyl-alpha-D-glucosamine 1-phosphate <=> Diphosphate + UDP-N-acetyl-alpha-D-glucosamine (R00416, EC 2.7.7.23). Catalysed by bifunctional UDP-N-acetylglucosamine pyrophosphorylase / glucosamine-1-phosphate N-acetyltransferase: glmU.
5. UDP-N-acetyl-alpha-D-glucosamine => UDP-N-acetyl-3-(1-carboxyvinyl)-D-glucosamine. Phosphoenolpyruvate + UDP-N-acetyl-alpha-D-glucosamine <=> UDP-N-acetyl-3-(1-carboxyvinyl)-D-glucosamine + Orthophosphate (R00660, EC 2.5.1.7). Catalysed by UDP-N-acetylglucosamine 1-carboxyvinyltransferase: murA (OSC50_19880).
6. UDP-N-acetyl-3-(1-carboxyvinyl)-D-glucosamine => UDP-N-acetylmuramate. UDP-N-acetylmuramate + NAD+ <=> UDP-N-acetyl-3-(1-carboxyvinyl)-D-glucosamine + NADH + H+ (R03191, EC 1.3.1.98). Catalysed by UDP-N-acetylmuramate dehydrogenase: murB (OSC50_09670). Alternatively: UDP-N-acetylmuramate + NADP+ <=> UDP-N-acetyl-3-(1-carboxyvinyl)-D-glucosamine + NADPH + H+ (R03192, EC 1.3.1.98). Catalysed by UDP-N-acetylmuramate dehydrogenase: murB.

[Reaction sequence 2 (genes listed for only part of it)]
1. alpha-D-Glucose => alpha-D-Glucose 6-phosphate. Reaction R01786 or R02189.
2. alpha-D-Glucose 6-phosphate <=> D-Glucose 1-phosphate. D-Glucose 1-phosphate <=> alpha-D-Glucose 6-phosphate (R00959, EC 5.4.2.2). Catalysed by phosphoglucomutase: pgm (OSC50_12145).
3. D-Glucose 1-phosphate <=> UDP-glucose. UTP + D-Glucose 1-phosphate <=> Diphosphate + UDP-glucose (R00289, EC 2.7.7.9). Catalysed by UTP--glucose-1-phosphate uridylyltransferase: galU (OSC50_11555).

[Further reactions]
  N-Acetylmuramic acid 6-phosphate => N-Acetylmuramate. N-Acetylmuramic acid 6-phosphate + H2O <=> N-Acetylmuramate + Orthophosphate (R11785, EC 3.1.3.105). Catalysed by N-acetyl-D-muramate 6-phosphate phosphatase: mupP (OSC50_16475).
  N-Acetyl-D-glucosamine 6-phosphate => D-Glucosamine 6-phosphate. N-Acetyl-D-glucosamine 6-phosphate + H2O <=> D-Glucosamine 6-phosphate + Acetate (R02059, EC 3.5.1.25). Catalysed by N-acetylglucosamine-6-phosphate deacetylase: nagA (OSC50_03910).
  N-Acetyl-D-glucosamine => N-Acetyl-D-glucosamine 6-phosphate. Protein N(pi)-phospho-L-histidine + N-Acetyl-D-glucosamine <=> Protein histidine + N-Acetyl-D-glucosamine 6-phosphate (R05199, EC 2.7.1.193). Catalysed by N-acetylglucosamine PTS system EIICBA or EIICB component: nagE (OSC50_03895).
  Chitobiose => N-Acetyl-D-glucosamine. Chitobiose + H2O <=> 2 N-Acetyl-D-glucosamine (R00022, EC 3.2.1.52). Catalysed by beta-N-acetylhexosaminidase: nagZ (OSC50_16765).
  alpha-D-Glucose 6-phosphate <=> beta-D-Fructose 6-phosphate (R02740, EC 5.3.1.9). Catalysed by glucose-6-phosphate isomerase: pgi (OSC50_03010).
  alpha-D-Glucose 6-phosphate <=> D-Fructose 6-phosphate (R13199, EC 5.3.1.9). Catalysed by glucose-6-phosphate isomerase: pgi.
  D-Glucose 1-phosphate => dTDP-glucose. dTTP + D-Glucose 1-phosphate <=> Diphosphate + dTDP-glucose (R02328, EC 2.7.7.24). Catalysed by glucose-1-phosphate thymidylyltransferase: rfbA (OSC50_23310).

The pathway described above: Amino sugar and nucleotide sugar metabolism - Pseudomonas quebecensis
KEGG pathway pqe00520
Class: Metabolism > Glycan biosynthesis and metabolism

[Modules complete in this genome]
  UDP-Glc biosynthesis, Glc => UDP-Glc (M00549)
  UDP-GlcNAc biosynthesis, prokaryotes, Fru-6P => UDP-GlcNAc (M00909)
  UDP-MurNAc biosynthesis, Fru-6P => UDP-MurNAc (M00995)
  UDP-MurNAc biosynthesis, anhMurNAc => UDP-MurNAc (M00996)
